Organism: Lichenicoccus roseus. Proteins placed by automatic annotation (unreviewed entries).

Member: ethanolamine ammonia-lyase (EC 4.3.1.7). Genes: eutC (FE263_05995, A0A5R9J8X2), eutB (FE263_06000, A0A5R9JFC3)
  ethanolamine = acetaldehyde + NH4(+) [RHEA:15313]

Pathway: ethanolamine degradation (amine and polyamine degradation) in Lichenicoccus roseus.
